Organism: Limnochorda pilosa. Proteins placed by automatic annotation (unreviewed entries).

Member: molybdopterin molybdotransferase (EC 2.10.1.1). Genes: LIP_0170 (A0A0K2SG60), LIP_2831 (A0A0K2SNI2)
  adenylyl-molybdopterin + molybdate = Mo-molybdopterin + AMP + H(+) [RHEA:35047]
Member: GTP 3',8-cyclase (EC 4.1.99.22). Genes: moaA (LIP_1146, A0A0K2SIR7)
  GTP + AH2 + S-adenosyl-L-methionine = (8S)-3',8-cyclo-7,8-dihydroguanosine 5'-triphosphate + 5'-deoxyadenosine + L-methionine + A + H(+) [RHEA:49576]
Member: cyclic pyranopterin monophosphate synthase (EC 4.6.1.17). Genes: moaC (LIP_2830, A0A0K2SPC7)
  (8S)-3',8-cyclo-7,8-dihydroguanosine 5'-triphosphate = cyclic pyranopterin phosphate + diphosphate [RHEA:49580]
Other members. Genes: LIP_0179 (A0A0K2SG06), LIP_3164 (A0A0K2SPG1)

Pathway: molybdopterin biosynthesis (cofactor biosynthesis) in Limnochorda pilosa.
